DNA replication in Marinobacter santoriniensis NKSG1

Class: Genetic information processing. Proteins placed by automatic annotation (unreviewed entries).

Member: ribonucleoside-diphosphate reductase (EC 1.17.4.1). Genes: MSNKSG1_14327 (M7D175), MSNKSG1_14322 (M7DA16)
  a 2'-deoxyribonucleoside 5'-diphosphate + [thioredoxin]-disulfide + H2O = a ribonucleoside 5'-diphosphate + [thioredoxin]-dithiol [RHEA:23252]
